MapMan bin: DNA damage response > homologous recombination repair (HR) > Smc5-Smc6 complex > NSE2-SMC5-SMC6 subcomplex > component SMC5
Species: Musa acuminata
Database: MapMan bin assignment (PLAZA 5.0)
Identifier: 14.3.6.1.1
Parent bin: DNA damage response > homologous recombination repair (HR) > Smc5-Smc6 complex > NSE2-SMC5-SMC6 subcomplex

Genes assigned to this bin (1):
- Ma04_g00340
